Organism: Tsukamurella asaccharolytica. Proteins placed by automatic annotation (unreviewed entries).

Other members. Genes: FK529_15845 (A0A5C5R7G3), acpP (FK529_10480, A0A5C5R9H2)

Pathway: fatty acid biosynthesis (lipid metabolism) in Tsukamurella asaccharolytica.
